Gluconeogenesis in Sinomonas atrocyanea KCTC 3377

Genome GCF_001577305.1 (Actinomycetota); 3 of 6 orthologous groups present.

- PpsA, Phosphoenolpyruvate synthase/pyruvate phosphate dikinase (COG0574; EC 2.7.9.1;EC 2.7.9.2): SA2016_RS02915 (WP_066495090.1, 813 aa), SA2016_RS03145 (WP_066495170.1, 816 aa), SA2016_RS14145 (WP_066499206.1, 826 aa), SA2016_RS18665 (WP_066501106.1, 629 aa), SA2016_RS18670 (WP_084249641.1, 364 aa), SA2016_RS19110 (WP_257125825.1, 324 aa), SA2016_RS19115 (WP_066501303.1, 636 aa)
- PckG, Phosphoenolpyruvate carboxykinase, GTP-dependent (COG1274; EC 4.1.1.32): SA2016_RS03140 (WP_066495168.1, 607 aa)
- SuhB, Archaeal fructose-1,6-bisphosphatase (COG0483; EC 3.1.3.11): SA2016_RS04295 (WP_066495703.1, 527 aa), SA2016_RS05450 (WP_229710880.1, 279 aa), SA2016_RS07675 (WP_066497087.1, 296 aa), SA2016_RS12805 (WP_066498640.1, 273 aa), SA2016_RS20750 (WP_169803052.1, 532 aa)
Not found in this genome: PckA (COG1866), Fbp (COG0158), FbpC (COG3855)
